Organism: Kushneria marisflavi. Proteins placed by automatic annotation (unreviewed entries).

Member: starch synthase (EC 2.4.1.21). Genes: glgA (B9H00_13140, A0A240US83)
  [(1->4)-alpha-D-glucosyl](n) + ADP-alpha-D-glucose = [(1->4)-alpha-D-glucosyl](n+1) + ADP + H(+) [RHEA:18189]
Other members. Genes: glgB (B9H00_13185, A0A240UQV3), glgB (B9H00_13145, A0A240UQW7)

Pathway: glycogen biosynthesis (glycan biosynthesis) in Kushneria marisflavi.
